A KEGG organism pathway
Organism: Enhydra lutris kenyoni (northern sea otter) (Eukaryotes > Animals > Mammals > Carnivora)
The steps and any description are KEGG's general ones. This genome's genes are matched to them by orthology.

Interactions and regulation (reference wiring, genes placed by orthology)
111144607 [CASP3] activates 111156827 [XKR9]/111141939 [XKR4_6_7].
111144607 [CASP3] inhibits ATP11A group (ATP11A, ATP11B, 111149090 [DRS2], 111159894 [DRS2], 111159917 [DRS2], 111158945 [ATP11]).
111156827 [XKR9]/111141939 [XKR4_6_7] binds 111161820 [BSG].
111156827 [XKR9]/111141939 [XKR4_6_7] changes state to Phosphatidylserine.
Phosphatidylserine binds MFGE8, 111147090 [GAS6], 111148875 [PROS1], 111146581 [ADGRB1], TIMD4/111140966 [HAVCR1]/111141282 [HAVCR2], AGER and 111144373 [STAB1]/111142039 [STAB2].
MFGE8 binds 111155043 [ITGAV].
111155043 [ITGAV] binds 111158107 [ITGB3]/111155029 [ITGB5].
111158107 [ITGB3]/111155029 [ITGB5] binds 111146744 [PTK2].
111146744 [PTK2] phosphorylates BCAR1.
BCAR1 binds 111142678 [CRK]/111151533 [CRK].
111142678 [CRK]/111151533 [CRK] activates 111145075 [DOCK1] by binding.
111145075 [DOCK1] activates 111145636 [RAC1].
111145636 [RAC1] activates 111145612 [ABCA1].
111147090 [GAS6] binds 111158416 [MERTK], 111161529 [AXL] and 111160099 [TYRO3].
111158416 [MERTK] indirectly activates 111142759 [ERK]/111162236 [ERK].
111142759 [ERK]/111162236 [ERK] indirectly induces expression of 111150791 [PTGS2] and 111156353 [ATP2A] group (111156353 [ATP2A], 111158763 [ATP2A], 111159008 [ATP2A], 111162286 [ATP2A]).
111150791 [PTGS2] indirectly activates Prostaglandin E2.
Prostaglandin E2 activates 111140622 [PTGER2]/111140991 [PTGER4].
111140622 [PTGER2]/111140991 [PTGER4] indirectly activates 111147575 [CREB1].
111147575 [CREB1] induces expression of 111161420 [TGFB1].
111156353 [ATP2A] group indirectly inhibits 111140840 [CAMK2] group (111140840 [CAMK2], 111145432 [CAMK2], 111153485 [CAMK2], 111156985 [CAMK2]).
111140840 [CAMK2] group phosphorylates 111152183 [P38] group (111152183 [P38], 111152267 [P38], 111157625 [P38], 111157628 [P38]).
111152183 [P38] group phosphorylates MAPKAPK2.
MAPKAPK2 changes state to ALOX5 (phosphorylation).
111161529 [AXL] binds 111147268 [ELMO1].
111147268 [ELMO1] binds 111145075 [DOCK1].
111160099 [TYRO3] binds 111147268 [ELMO1].
111148875 [PROS1] binds 111158416 [MERTK] and 111160099 [TYRO3].
111146581 [ADGRB1] binds 111147268 [ELMO1].
TIMD4/111140966 [HAVCR1]/111141282 [HAVCR2] activates 111145636 [RAC1].
AGER binds 111145636 [RAC1].
111144373 [STAB1]/111142039 [STAB2] binds GULP1.
GULP1 activates 111145636 [RAC1].
ATP11A group changes state to Phosphatidylserine.
ATP binds 111159572 [P2RY6]/111148951 [P2RY12].
UTP binds 111159572 [P2RY6]/111148951 [P2RY12].
Sphingosine 1-phosphate binds 111143048 [S1PR1].
111143048 [S1PR1] activates NFATC2 group (NFATC2, NFATC1, NFATC3, NFATC4).
NFATC2 group induces expression of HIF1A/111161943 [ARNT].
HIF1A/111161943 [ARNT] induces expression of 111145625 [EPO].
111145625 [EPO] binds 111162487 [EPOR].
111162487 [EPOR] activates 111153517 [JAK2].
111153517 [JAK2] phosphorylates 111142759 [ERK]/111162236 [ERK].
111142759 [ERK]/111162236 [ERK] activates CEBPB.
CEBPB induces expression of 111144031 [NR1C3].
111144031 [NR1C3] binds 111146039 [RXRA].
111144031 [NR1C3] induces expression of 111158416 [MERTK], 111147090 [GAS6], MFGE8 and CD36.
111157376 [CX3CL1] binds 111159134 [CX3CR1].
111159134 [CX3CR1] indirectly induces expression of 111158416 [MERTK].
111161597 [THBS1] binds CD36.
CD36 indirectly activates 111153158 [MAP2K1]/111161815 [MAP2K2].
111153158 [MAP2K1]/111161815 [MAP2K2] phosphorylates 111142759 [ERK]/111162236 [ERK].
111157822 [ANO6] group (111157822 [ANO6], 111149717 [ANO3], 111142315 [ANO4], 111150017 [ANO5], 111152953 [ANO7], 111149466 [ANO9]) changes state to Phosphatidylserine.
111162396 [CALR] binds 111160101 [LRP1].
111160101 [LRP1] binds GULP1.
111146988 [CD47] binds 111141884 [SIRPA_B1_G].
111141884 [SIRPA_B1_G] activates PTPN6, PTPN11/111154862 [PTPN11], 111160701 [SIGLEC10] and 111158031 [PECAM1].
111160701 [SIGLEC10] activates PTPN6 and PTPN11/111154862 [PTPN11].
111158031 [PECAM1] activates PTPN6.
111158031 [PECAM1] binds 111158031 [PECAM1].
111154187 [ADAM17]/111153288 [ADAM10]/111144521 [ADAM9] inhibits 111158416 [MERTK].
111141086 [MEGF10_11] binds GULP1.
111151521 [SCARF1] binds GULP1.
111155079 [RAB5A] group (111155079 [RAB5A], 111143471 [RAB5B], 111160136 [RAB5B], 111151692 [RAB5C]) binds VPS8 group (VPS8, VPS11, VPS16, VPS18, VPS33A, 111155914 [VPS3]).
S-Adenosyl-L-methionine activates 111141559 [DNMT3]/111154048 [DNMT3].
111141559 [DNMT3]/111154048 [DNMT3] indirectly inhibits 111142094 [DUSP2S] group (111142094 [DUSP2S], 111144273 [DUSP2S], 111144514 [DUSP2S], 111145057 [DUSP2S], 111150105 [DUSP2S], 111158444 [DUSP2S]).
111142094 [DUSP2S] group inhibits 111142759 [ERK]/111162236 [ERK].
NAD+ activates 111145159 [SIRT1].
111145159 [SIRT1] activates 111151184 [PBX1].
111151184 [PBX1] induces expression of 111151100 [IL10].
SLC66A1 changes state to L-Arginine.
VPS11 group (VPS11, VPS16, VPS18, VPS33A, VPS39, VPS41) binds 111158993 [RAB7A]/111151164 [RAB7B].
111144939 [LIPA] activates 111150112 [NR1H3]/111160765 [NR1H2] and 111152376 [NR1C2]/111144031 [NR1C3].
111150112 [NR1H3]/111160765 [NR1H2] induces expression of ALOX15, 111145612 [ABCA1] and 111161420 [TGFB1].
PLA2G15 activates 111152376 [NR1C2]/111144031 [NR1C3].

Genes
111139384: cytochrome b-c1 complex subunit Rieske, mitochondrial [K00411; EC 7.1.1.8]
ALOX15 (111161195): LOW QUALITY PROTEIN: arachidonate 15-lipoxygenase [K00460; EC 1.13.11.33]
ALOX5 (111144974): arachidonate 5-lipoxygenase isoform X1 [K00461; EC 1.13.11.34]
111144939: lysosomal acid lipase/cholesteryl ester hydrolase [K01052; EC 3.1.1.13]
111147595: arginase-1 [K01476; EC 3.5.3.1]
111148534: arginase-2, mitochondrial [K01476; EC 3.5.3.1]
111154094: ornithine decarboxylase [K01581; EC 4.1.1.17]
111144607: caspase-3 [K02187; EC 3.4.22.56]
111154525: pannexin-1 [K03443]
111148875: vitamin K-dependent protein S [K03908]
111159134: CX3C chemokine receptor 1 [K04192]
111140622: prostaglandin E receptor 2 [K04259]
111140991: prostaglandin E receptor 4 [K04261]
111159572: P2Y purinoceptor 6 [K04272]
111143048: sphingosine 1-phosphate receptor 1 [K04288]
111148951: P2Y purinoceptor 12 [K04298]
111153158: dual specificity mitogen-activated protein kinase kinase 1 [K04368; EC 2.7.12.2]
111161815: dual specificity mitogen-activated protein kinase kinase 2 [K04369; EC 2.7.12.2]
111142759: mitogen-activated protein kinase 1 [K04371; EC 2.7.11.24]
111162236: LOW QUALITY PROTEIN: mitogen-activated protein kinase 3 [K04371; EC 2.7.11.24]
111145636: ras-related C3 botulinum toxin substrate 1 isoform X1 [K04392]
111145267: caspase-7 isoform X1 [K04397; EC 3.4.22.60]
111142678: C-crk adapter molecule crk [K04438]
111151533: C-crk adapter molecule crk [K04438]
111152183: mitogen-activated protein kinase 14 isoform X1 [K04441; EC 2.7.11.24]
111152267: mitogen-activated protein kinase 13 [K04441; EC 2.7.11.24]
111157625: mitogen-activated protein kinase 11 isoform X1 [K04441; EC 2.7.11.24]
111157628: mitogen-activated protein kinase 12 isoform X1 [K04441; EC 2.7.11.24]
MAPKAPK2 (111151153): MAP kinase-activated protein kinase 2 [K04443; EC 2.7.11.1]
NFATC1 (111154209): nuclear factor of activated T-cells, cytoplasmic 1 [K04446]
111153517: tyrosine-protein kinase JAK2 [K04447; EC 2.7.10.2]
111142094: dual specificity protein phosphatase 16 [K04459; EC 3.1.3.16, 3.1.3.48]
111144273: dual specificity protein phosphatase 7 isoform X1 [K04459; EC 3.1.3.16, 3.1.3.48]
111144514: dual specificity protein phosphatase 4 [K04459; EC 3.1.3.16, 3.1.3.48]
111145057: dual specificity protein phosphatase 5 [K04459; EC 3.1.3.16, 3.1.3.48]
111150105: dual specificity protein phosphatase 8 [K04459; EC 3.1.3.16, 3.1.3.48]
111158444: dual specificity protein phosphatase 2 [K04459; EC 3.1.3.16, 3.1.3.48]
111152376: peroxisome proliferator-activated receptor delta [K04504]
111140840: calcium/calmodulin-dependent protein kinase type II subunit alpha [K04515; EC 2.7.11.17]
111145432: calcium/calmodulin-dependent protein kinase type II subunit gamma isoform X1 [K04515; EC 2.7.11.17]
111153485: calcium/calmodulin-dependent protein kinase type II subunit delta isoform X1 [K04515; EC 2.7.11.17]
111156985: calcium/calmodulin-dependent protein kinase type II subunit beta [K04515; EC 2.7.11.17]
111160101: prolow-density lipoprotein receptor-related protein 1 [K04550]
111146581: LOW QUALITY PROTEIN: brain-specific angiogenesis inhibitor 1 [K04596]
111160330: sphingosine kinase 1 isoform X1 [K04718; EC 2.7.1.91]
111160728: sphingosine kinase 2 isoform X1 [K04718; EC 2.7.1.91]
111162487: erythropoietin receptor [K05079]
111161529: tyrosine-protein kinase receptor UFO isoform X1 [K05115; EC 2.7.10.1]
111160099: tyrosine-protein kinase receptor TYRO3 [K05116; EC 2.7.10.1]
111158416: tyrosine-protein kinase Mer [K05117; EC 2.7.10.1]
111145625: erythropoietin [K05437]
111151100: interleukin-10 [K05443]
111147090: growth arrest-specific protein 6 isoform X1 [K05464]
111157376: fractalkine [K05508]
111145612: ATP-binding cassette sub-family A member 1 [K05641]
PTPN6 (111159680): tyrosine-protein phosphatase non-receptor type 6 [K05697; EC 3.1.3.48]
111146744: focal adhesion kinase 1 isoform X1 [K05725; EC 2.7.10.2]
BCAR1 (111152853): breast cancer anti-estrogen resistance 1 [K05726]
111156353: sarcoplasmic/endoplasmic reticulum calcium ATPase 2 isoform X1 [K05853; EC 7.2.2.10]
111158763: sarcoplasmic/endoplasmic reticulum calcium ATPase 3 isoform X1 [K05853; EC 7.2.2.10]
111159008: LOW QUALITY PROTEIN: sarcoplasmic/endoplasmic reticulum calcium ATPase 3-like [K05853; EC 7.2.2.10]
111162286: sarcoplasmic/endoplasmic reticulum calcium ATPase 1 isoform X1 [K05853; EC 7.2.2.10]
111147575: cyclic AMP-responsive element-binding protein 1 [K05870]
111154187: disintegrin and metalloproteinase domain-containing protein 17 isoform X1 [K06059; EC 3.4.24.86]
PLA2G15 (111152901): group XV phospholipase A2 [K06129; EC 3.1.1.5]
CD36 (111155278): platelet glycoprotein 4 [K06259]
111146988: leukocyte surface antigen CD47 isoform X1 [K06266]
111158031: platelet endothelial cell adhesion molecule isoform X1 [K06471]
111155043: integrin alpha-V isoform X1 [K06487]
111158107: integrin beta-3 [K06493]
111161820: basigin [K06535]
111141884: LOW QUALITY PROTEIN: signal-regulatory protein beta-1-like [K06551]
111155029: integrin beta 5 [K06588]
111153288: disintegrin and metalloproteinase domain-containing protein 10 isoform X1 [K06704; EC 3.4.24.81]
111160701: sialic acid-binding Ig-like lectin 10 [K06749]
111144521: disintegrin and metalloproteinase domain-containing protein 9 [K06834; EC 3.4.24.-]
111154862: LOW QUALITY PROTEIN: tyrosine-protein phosphatase non-receptor type 11-like [K07293; EC 3.1.3.48]
PTPN11 (111156454): tyrosine-protein phosphatase non-receptor type 11 [K07293; EC 3.1.3.48]
111143335: solute carrier family 2, facilitated glucose transporter member 1 isoform X1 [K07299]
111145662: ras-related protein Rab-14 [K07881]
111155079: ras-related protein Rab-5A [K07887]
111143471: ras-related protein Rab-5B-like isoform X1 [K07888]
111160136: ras-related protein Rab-5B isoform X1 [K07888]
111151692: ras-related protein Rab-5C [K07889]
111158993: ras-related protein Rab-7a isoform X1 [K07897; EC 3.6.5.2]
111151164: ras-related protein Rab-7b isoform X1 [K07898]
111145725: ras-related protein Rab-17 [K07909]
111162396: calreticulin [K08057]
111142952: monocarboxylate transporter 1-like [K08179]
111143063: monocarboxylate transporter 1 isoform X1 [K08179]
HIF1A (111159390): hypoxia-inducible factor 1-alpha isoform X1 [K08268]
GPR132 (111148664): G protein-coupled receptor 132 [K08426]
111146039: retinoic acid receptor RXR-alpha [K08524]
111144031: peroxisome proliferator-activated receptor gamma [K08530]
111160765: liver X receptor beta [K08535]
111150112: liver X receptor alpha [K08536]
111149387: carnitine O-palmitoyltransferase 1, liver isoform isoform X1 [K08765; EC 2.3.1.21]
111161943: aryl hydrocarbon receptor nuclear translocator [K09097]
111151184: pre-B-cell leukemia transcription factor 1 [K09355]
CEBPB (111141657): CCAAT/enhancer binding protein (C/EBP), beta [K10048]
111145154: cholesterol 25-hydroxylase [K10223; EC 1.14.99.38]
111145159: NAD-dependent protein deacetylase sirtuin-1 isoform X1 [K11411; EC 2.3.1.286]
111150791: prostaglandin G/H synthase 2 [K11987; EC 1.14.99.1]
111147268: engulfment and cell motility protein 1 isoform X1 [K12366]
111147659: serine/threonine-protein kinase Sgk1 isoform X1 [K13302; EC 2.7.11.1]
111161420: transforming growth factor beta-1 isoform X1 [K13375]
111145075: dedicator of cytokinesis protein 1 [K13708]
111149090: phospholipid-transporting ATPase IA isoform X1 [K14802; EC 7.6.2.1]
111159894: phospholipid-transporting ATPase IB-like [K14802; EC 7.6.2.1]
111159917: phospholipid-transporting ATPase IB [K14802; EC 7.6.2.1]
111157482: 85/88 kDa calcium-independent phospholipase A2 isoform X1 [K16343; EC 3.1.1.4]
111161597: thrombospondin 1 [K16857]
MFGE8 (111152593): lactadherin isoform X1 [K17253]
NFATC2 (111141582): nuclear factor of activated T-cells, cytoplasmic 2 [K17332]
NFATC3 (111152752): nuclear factor of activated T-cells, cytoplasmic 3 [K17333]
NFATC4 (111160328): nuclear factor of activated T-cells, cytoplasmic 4 [K17334]
111141559: DNA (cytosine-5)-methyltransferase 3B isoform X1 [K17398; EC 2.1.1.37]
111154048: DNA (cytosine-5)-methyltransferase 3A [K17398; EC 2.1.1.37]
111142039: stabilin-2 [K19013]
111144373: stabilin-1 [K19020]
111150017: anoctamin-5 [K19480]
111149717: anoctamin-3 [K19498]
111142315: anoctamin-4 [K19499]
111157822: anoctamin-6 [K19500]
111152953: anoctamin-7 [K19501]
111149466: anoctamin-9 [K19503]
111157490: carnitine O-palmitoyltransferase 1, muscle isoform isoform X1 [K19523; EC 2.3.1.21]
CPT1C (111160739): carnitine O-palmitoyltransferase 1, brain isoform [K19524; EC 2.3.1.21]
AGER (111152179): advanced glycosylation end product-specific receptor isoform X1 [K19722]
111155914: vacuolar protein sorting-associated protein 3 [K20177]
VPS8 (111147960): vacuolar protein sorting-associated protein 8 [K20178]
VPS11 (111153853): vacuolar protein sorting-associated protein 11 [K20179]
VPS16 (111141656): vacuolar protein sorting-associated protein 16 [K20180]
VPS18 (111160458): vacuolar protein sorting-associated protein 18 [K20181]
VPS33A (111156496): vacuolar protein sorting-associated protein 33A [K20182]
VPS39 (111160334): Vam6/Vps39-like protein vacuolar protein sorting-associated protein 39 [K20183]
VPS41 (111156994): vacuolar protein sorting-associated protein 41 [K20184]
111140966: hepatitis A virus cellular receptor 1 [K20413]
111141282: hepatitis A virus cellular receptor 2 [K20414]
GULP1 (111143622): PTB domain-containing engulfment adapter protein 1 [K23285]
SLC66A1 (111154634): lysosomal amino acid transporter 1 homolog isoform X1 [K23678]
111141086: multiple epidermal growth factor-like domains protein 10 [K24068]
111151521: scavenger receptor class F member 1 [K24318]
111141939: XK-related protein 7 [K26811]
111156827: XK-related protein 9 [K26814]
ATP11A (111146967): probable phospholipid-transporting ATPase IH isoform X1 [K26934; EC 7.6.2.1]
ATP11B (111148047): probable phospholipid-transporting ATPase IF isoform X1 [K26934; EC 7.6.2.1]
111158945: phospholipid-transporting ATPase IG isoform X1 [K26934; EC 7.6.2.1]
TIMD4 (111141196): T-cell immunoglobulin and mucin domain-containing protein 4 [K26936]

The pathway described above: Efferocytosis - Enhydra lutris kenyoni (northern sea otter)
KEGG pathway elk04148
Class: Cellular Processes > Transport and catabolism
